Protein homeostasis > ubiquitin-proteasome system > ubiquitin-fold protein conjugation > ubiquitin conjugation (ubiquitylation) > ubiquitin-ligase E3 activities > RING-domain E3 ligase activities > E3 ubiquitin ligase (LOG2/LUL)
Brassica rapa, MapMan bin assignment (PLAZA 5.0)

Identifier: 19.2.2.1.4.3.10
Parent bin: Protein homeostasis > ubiquitin-proteasome system > ubiquitin-fold protein conjugation > ubiquitin conjugation (ubiquitylation) > ubiquitin-ligase E3 activities > RING-domain E3 ligase activities

Genes assigned to this bin (6):
BraA10t44123Z BraA02t04748Z BraA01t04282Z BraA07t29842Z BraA05t22905Z BraA05t22716Z
